Organism: Micromonospora haikouensis. Proteins placed by automatic annotation (unreviewed entries).

Member. Genes: TK50_12590 (A0A0D0VZV0)
  a CDP-1,2-diacyl-sn-glycerol + 1D-myo-inositol 3-phosphate = a 1,2-diacyl-sn-glycero-3-phospho-(1D-myo-inositol-3-phosphate) + CMP + H(+) [RHEA:60504]
  1,2-di-(9Z-octadecenoyl)-sn-glycero-3-cytidine-5'-diphosphate + 1D-myo-inositol 3-phosphate = 1,2-di-(9Z-octadecenoyl)-sn-glycero-3-phospho-(1D-myo-inositol-3-phosphate) + CMP + H(+) [RHEA:61216]

Pathway: phosphatidylinositol phosphate biosynthesis (phospholipid metabolism) in Micromonospora haikouensis.
